Transport in Leuconostoc fallax KCTC 3537
Subsystem of EMBL GEMs Leuconostoc fallax KCTC 3537, a genome-scale metabolic model of Leuconostoc fallax KCTC 3537. It holds 63 reactions and 37 genes.
The model file names no subsystems; reactions are grouped by the subsystem or pathway that their identifiers have in BiGG, VMH, KEGG or MetaCyc, so a group may be only a fragment of its pathway.

1. 5 Methylthio D ribose transport inout via proton symport (5MTRt2)
   5-Methylthio-D-ribose [extracellular space] + H+ [extracellular space] <=> 5-Methylthio-D-ribose [cytosol] + H+ [cytosol]

2. L arabinitol transport via passive diffusion (ABTt_1)
   L Arabinitol [extracellular space] <=> L Arabinitol [cytosol]

3. L-arabinose transport via proton symport (ARBt2r)
   L-Arabinose [extracellular space] + H+ [extracellular space] <=> L-Arabinose [cytosol] + H+ [cytosol]
   Genes: WP_010006851.1

4. Arbutin transport via PEPPyr PTS (ARBTpts)
   Phosphoenolpyruvate [cytosol] + Arbutin [extracellular space] => Arbutin 6-phosphate [cytosol] + Pyruvate [cytosol]

5. L aspartate reversible transport via proton symport (ASPt2r)
   L-Aspartate [extracellular space] + H+ [extracellular space] <=> L-Aspartate [cytosol] + H+ [cytosol]
   Genes: WP_029508625.1

6. Butanediol transport inout via proton symport (BTDt6_RR)
   H+ [extracellular space] + R R 2 3 Butanediol [extracellular space] => H+ [cytosol] + R R 2 3 Butanediol [cytosol]

7. Calcium efflux  via ABC system (CA2abc1), EC 3.6.3, 3.6.3.8
   ATP [cytosol] + Calcium [cytosol] + H2O [cytosol] => ADP [cytosol] + H+ [cytosol] + Phosphate [cytosol] + Calcium [extracellular space]
   Genes: WP_050792586.1

8. Choline transport via ABC system (CHLabc)
   ATP [cytosol] + H2O [cytosol] + Choline [extracellular space] => ADP [cytosol] + Choline [cytosol] + H+ [cytosol] + Phosphate [cytosol]
   Genes: WP_004906279.1 and WP_010008889.1

9. Chloride transport via proton antiport (2:1) (periplasm) (CLt3r_2)
   H+ [cytosol] + 2 Chloride [extracellular space] <=> 2 Chloride [cytosol] + H+ [extracellular space]

10. Cobalt transport via ABC system (COabc)
   ATP [cytosol] + H2O [cytosol] + Co2+ [extracellular space] => ADP [cytosol] + Co2+ [cytosol] + H+ [cytosol] + Phosphate [cytosol]
   Genes: WP_010008153.1 and WP_010008155.1 and WP_010008157.1

11. L-carnitine transport via ABC system (CRNabc)
   ATP [cytosol] + H2O [cytosol] + L-Carnitine [extracellular space] => ADP [cytosol] + L-Carnitine [cytosol] + H+ [cytosol] + Phosphate [cytosol]
   Genes: WP_004906279.1 and WP_010008889.1

12. Diacetyl transport out via proton antiport (DACTt3)
   H+ [extracellular space] + Diacetyl [cytosol] => H+ [cytosol] + Diacetyl [extracellular space]

13. D-alanine transport via proton symport (DALAt2r)
   D-Alanine [extracellular space] + H+ [extracellular space] <=> D-Alanine [cytosol] + H+ [cytosol]
   Genes: WP_010007395.1 or WP_010008583.1 or WP_029508572.1

14. Dodecanoate transport via proton symport (DDCAt2pp)
   Dodecanoate (n-C12:0) [periplasm] + H+ [periplasm] => Dodecanoate (n-C12:0) [cytosol] + H+ [cytosol]

15. Dextrin transport in via proton symport (DEXTRINt2)
   H+ [extracellular space] + Dextrin [extracellular space] => H+ [cytosol] + Dextrin [cytosol]

16. D-serine transport via proton symport (DSERt2)
   H+ [extracellular space] + D-Serine [extracellular space] <=> H+ [cytosol] + D-Serine [cytosol]
   Genes: WP_010007395.1 or WP_010008583.1 or WP_029508572.1

17. Iron (II) transport via ABC system (FE2abc)
   ATP [cytosol] + H2O [cytosol] + Fe2+ [extracellular space] => ADP [cytosol] + Fe2+ [cytosol] + H+ [cytosol] + Phosphate [cytosol]
   Genes: WP_010006904.1

18. Ferric iron uptake, plasma membrane (FE3t)
   Fe3+ [extracellular space] => Fe3+ [cytosol]

19. Folate transport via proton simport (FOLt)
   H+ [extracellular space] + Folate [extracellular space] <=> H+ [cytosol] + Folate [cytosol]

20. D-galacturonate transport via proton symport, reversible (GALURt2r)
   D-Galacturonate [extracellular space] + H+ [extracellular space] <=> D-Galacturonate [cytosol] + H+ [cytosol]
   Genes: WP_010006851.1

21. D-glucosamine transport via PEP:Pyr PTS (GAMpts)
   Phosphoenolpyruvate [cytosol] + D-Glucosamine [extracellular space] => D-Glucosamine 6-phosphate [cytosol] + Pyruvate [cytosol]
   Genes: WP_010007092.1 and WP_010008129.1 and WP_029508685.1

22. D gluconate transport via proton symport (GLCNt2ir)
   H+ [extracellular space] + D Gluconate [extracellular space] => H+ [cytosol] + D Gluconate [cytosol]
   Genes: WP_010008819.1

23. D-gluconate transport via proton symport, reversible (GLCNt2r)
   D-Gluconate [extracellular space] + H+ [extracellular space] <=> D-Gluconate [cytosol] + H+ [cytosol]
   Genes: WP_010008819.1

24. D-glucose transport via PEP:Pyr PTS (GLCpts)
   Phosphoenolpyruvate [cytosol] + D-Glucose [extracellular space] => D-Glucose 6-phosphate [cytosol] + Pyruvate [cytosol]
   Genes: WP_010007092.1 and WP_010008129.1 and WP_029508685.1

25. D-glucuronate transport via proton symport, reversible (GLCURt2r)
   D-Glucuronate [extracellular space] + H+ [extracellular space] <=> D-Glucuronate [cytosol] + H+ [cytosol]
   Genes: WP_010006851.1

26. L-glutamine transport via ABC system (GLNabc), EC 3.6.3.21
   ATP [cytosol] + H2O [cytosol] + L-Glutamine [extracellular space] => ADP [cytosol] + L-Glutamine [cytosol] + H+ [cytosol] + Phosphate [cytosol]
   Genes: WP_010007477.1 and WP_010007478.1 and WP_029508628.1 and WP_033192904.1

27. L-glutamate transport via ABC system (GLUabc), EC 3.6.3.21
   ATP [cytosol] + H2O [cytosol] + L-Glutamate [extracellular space] => ADP [cytosol] + L-Glutamate [cytosol] + H+ [cytosol] + Phosphate [cytosol]
   Genes: WP_010008677.1 and WP_010008755.1

28. L glutamate transport via proton symport  reversible (GLUt2r)
   L-Glutamate [extracellular space] + H+ [extracellular space] <=> L-Glutamate [cytosol] + H+ [cytosol]
   Genes: WP_029508625.1

29. Na+/glutamate symport (GLUt4)
   L-Glutamate [extracellular space] + Sodium [extracellular space] => L-Glutamate [cytosol] + Sodium [cytosol]
   Genes: WP_029508625.1

30. Glycerol 3 phosphate transport in via proton symport (GLY3Pt2)
   Glycerol 3-phosphate [extracellular space] + H+ [extracellular space] => Glycerol 3-phosphate [cytosol] + H+ [cytosol]
   Genes: WP_010008455.1

31. Glycine betaine transport via ABC system (GLYBabc)
   ATP [cytosol] + H2O [cytosol] + Glycine betaine [extracellular space] => ADP [cytosol] + Glycine betaine [cytosol] + H+ [cytosol] + Phosphate [cytosol]
   Genes: WP_004906279.1 and WP_010008889.1

32. Glycine betaine transport via proton symport, reversible (GLYBt2r)
   Glycine betaine [extracellular space] + H+ [extracellular space] <=> Glycine betaine [cytosol] + H+ [cytosol]

33. Glycerol-3-phosphate : phosphate antiporter (GLYC3Pt6)
   Phosphate [cytosol] + Glycerol 3-phosphate [extracellular space] => Glycerol 3-phosphate [cytosol] + Phosphate [extracellular space]
   Genes: WP_010008455.1

34. Hexadecanoate transport via proton symport (HDCAt2pp)
   H+ [periplasm] + Hexadecanoate (n-C16:0) [periplasm] => H+ [cytosol] + Hexadecanoate (n-C16:0) [cytosol]

35. Ydroxyphenylacetate transport in via proton symporter (HPACt2r)
   H+ [extracellular space] + 4-Hydroxyphenylacetate [extracellular space] <=> H+ [cytosol] + 4-Hydroxyphenylacetate [cytosol]

36. Hydroquinone transport inout via proton symport (HQNt6)
   H+ [extracellular space] + Hydroquinone [extracellular space] <=> H+ [cytosol] + Hydroquinone [cytosol]

37. L isoleucine reversible transport via proton symport (ILEt2r)
   H+ [extracellular space] + L-Isoleucine [extracellular space] <=> H+ [cytosol] + L-Isoleucine [cytosol]
   Genes: WP_010006823.1

38. Inositol transport in via proton symport (INSTt2)
   H+ [extracellular space] + Myo-Inositol [extracellular space] <=> H+ [cytosol] + Myo-Inositol [cytosol]
   Genes: WP_010007912.1

39. Potassium transport via uniport (facilitated diffusion) (Kt1)
   Potassium [extracellular space] => Potassium [cytosol]
   Genes: WP_010007131.1

40. L leucine reversible transport via proton symport (LEUt2r)
   H+ [extracellular space] + L-Leucine [extracellular space] <=> H+ [cytosol] + L-Leucine [cytosol]
   Genes: WP_010006823.1

41. Malate HNa lactate antiporter (MALt10)
   L-Lactate [cytosol] + Sodium [cytosol] + 2 H+ [extracellular space] + L-Malate [extracellular space] => 2 H+ [cytosol] + L-Malate [cytosol] + L-Lactate [extracellular space] + Sodium [extracellular space]

42. MALTHPabc
   ATP [cytosol] + H2O [cytosol] + Maltoheptaose [extracellular space] => ADP [cytosol] + H+ [cytosol] + Maltoheptaose [cytosol] + Phosphate [cytosol]

43. L-methionine transport via ABC system (METabc)
   ATP [cytosol] + H2O [cytosol] + L-Methionine [extracellular space] => ADP [cytosol] + H+ [cytosol] + L-Methionine [cytosol] + Phosphate [cytosol]
   Genes: WP_010007497.1 and WP_010007501.1 and WP_010007504.1

44. Magnesium transport via ABC system (MG2abc), EC 3.6.3.2
   ATP [cytosol] + H2O [cytosol] + Magnesium [extracellular space] => ADP [cytosol] + H+ [cytosol] + Magnesium [cytosol] + Phosphate [cytosol]
   Genes: WP_010006856.1

45. Magnesium transport in/out via permease (no H+) (MGt5)
   Magnesium [extracellular space] => Magnesium [cytosol]
   Genes: WP_010007706.1

46. Manganese transport via ABC system (MNabc), EC 3.6.3.35
   ATP [cytosol] + H2O [cytosol] + Mn2+ [extracellular space] => ADP [cytosol] + H+ [cytosol] + Mn2+ [cytosol] + Phosphate [cytosol]
   Genes: WP_010007215.1 and WP_010008348.1 and WP_010008350.1

47. Nitrate transport in via proton symport (NO3t2)
   H+ [extracellular space] + Nitrate [extracellular space] => H+ [cytosol] + Nitrate [cytosol]

48. Octadecanoate transport via proton symport (OCDCAt2pp)
   H+ [periplasm] + Octadecanoate (n-C18:0) [periplasm] => H+ [cytosol] + Octadecanoate (n-C18:0) [cytosol]

49. Octadecenoate transport via proton symport (OCDCEAt2pp)
   H+ [periplasm] + Octadecenoate (n-C18:1) [periplasm] => H+ [cytosol] + Octadecenoate (n-C18:1) [cytosol]

50. Pdima translocase (PDIMAT)
   Phthiocerol dimycocerosate A (Mtb) [cytosol] => Phthiocerol dimycocerosate A (Mtb) [extracellular space]

51. Phosphate transport via ABC system (PIabc), EC 3.6.3.27
   ATP [cytosol] + H2O [cytosol] + Phosphate [extracellular space] => ADP [cytosol] + H+ [cytosol] + 2 Phosphate [cytosol]
   Genes: WP_010008736.1

52. L-proline transport via ABC system (PROabc)
   ATP [cytosol] + H2O [cytosol] + L-Proline [extracellular space] => ADP [cytosol] + H+ [cytosol] + Phosphate [cytosol] + L-Proline [cytosol]
   Genes: WP_004906279.1 and WP_010008889.1

53. L serine reversible transport via proton symport (SERt2r)
   H+ [extracellular space] + L-Serine [extracellular space] <=> H+ [cytosol] + L-Serine [cytosol]
   Genes: WP_010007395.1 or WP_029508572.1

54. Sulfate transport in via proton symport (SO4t2)
   H+ [extracellular space] + Sulfate [extracellular space] => H+ [cytosol] + Sulfate [cytosol]

55. Spermidine transport via ABC system (SPMDabc), EC 3.6.3.31
   ATP [cytosol] + H2O [cytosol] + Spermidine [extracellular space] => ADP [cytosol] + H+ [cytosol] + Phosphate [cytosol] + Spermidine [cytosol]

56. Sucrose transport via PEP:Pyr PTS (SUCpts)
   Phosphoenolpyruvate [cytosol] + Sucrose [extracellular space] => Pyruvate [cytosol] + Sucrose 6-phosphate [cytosol]
   Genes: WP_010007222.1

57. Thiamine transport via ABC system (THMabc)
   ATP [cytosol] + H2O [cytosol] + Thiamin [extracellular space] => ADP [cytosol] + H+ [cytosol] + Phosphate [cytosol] + Thiamin [cytosol]

58. L tryptophan reversible transport via proton symport (TRPt2r)
   H+ [extracellular space] + L-Tryptophan [extracellular space] <=> H+ [cytosol] + L-Tryptophan [cytosol]

59. Tetradecanoate transport via proton symport (TTDCAt2pp)
   H+ [periplasm] + Tetradecanoate (n-C14:0) [periplasm] => H+ [cytosol] + Tetradecanoate (n-C14:0) [cytosol]

60. L valine reversible transport via proton symport (VALt2r)
   H+ [extracellular space] + L-Valine [extracellular space] <=> H+ [cytosol] + L-Valine [cytosol]
   Genes: WP_010006823.1

61. Zinc transport via ABC system (ZNabc), EC 3.6.3.5
   ATP [cytosol] + H2O [cytosol] + Zinc [extracellular space] => ADP [cytosol] + H+ [cytosol] + Phosphate [cytosol] + Zinc [cytosol]
   Genes: WP_010007215.1 and WP_010008348.1 and WP_010008350.1

62. Copper transport via ABC system (Cuabc), EC 3.6.3.4
   ATP [cytosol] + H2O [cytosol] + Cu2+ [extracellular space] => ADP [cytosol] + Cu2+ [cytosol] + H+ [cytosol] + Phosphate [cytosol]

63. Copper export via ATPase (Cut1), EC 3.6.3.4
   ATP [cytosol] + Cu2+ [cytosol] + H2O [cytosol] => ADP [cytosol] + H+ [cytosol] + Phosphate [cytosol] + Cu2+ [extracellular space]
   Genes: WP_010007275.1

Genes: WP_010006851.1, WP_029508625.1, WP_050792586.1, WP_004906279.1, WP_010008889.1, WP_010008153.1, WP_010008155.1, WP_010008157.1, WP_010007275.1, WP_010007395.1, WP_010008583.1, WP_029508572.1, WP_010006904.1, WP_010007092.1, WP_010008129.1, WP_029508685.1, WP_010008819.1, WP_010007477.1, WP_010007478.1, WP_029508628.1, WP_033192904.1, WP_010008677.1, WP_010008755.1, WP_010008455.1, WP_010006823.1, WP_010007912.1, WP_010007131.1, WP_010007497.1, WP_010007501.1, WP_010007504.1, WP_010006856.1, WP_010007706.1, WP_010007215.1, WP_010008348.1, WP_010008350.1, WP_010008736.1, WP_010007222.1